# Mucin type O-glycan biosynthesis - Culex quinquefasciatus (southern house mosquito)
KEGG pathway cqu00512
Organism: Culex quinquefasciatus (southern house mosquito) (Eukaryotes > Animals > Insects > Diptera)
Genes are placed on KEGG's reference pathway by orthology. The organism may not use every step.
Class: Metabolism > Glycan biosynthesis and metabolism

O-glycans are a class of glycans that modify serine or threonine residues of proteins. Biosynthesis of O-glycans starts from the transfer of N-acetylgalactosamine (GalNAc) to serine or threonine. The first GalNAc may be extended with sugars including galactose, N-acetylglucosamine, fucose, or sialic acid, but not mannose, glucose, or xylose. Depending on the sugars added, there are four common O-glycan core structures, cores 1 through 4, and an additional four, cores 5 though 8. Mucins are highly O-glycosylated glycoproteins ubiquitous in mucous secretions on cell surfaces and in body fluids. Mucin O-glycans can be branched, and many sugars or groups of sugars are antigenic. Important modifications of mucin O-glycans include O-acetylation of sialic acid and O-sulfation of galactose and N-acetylglucosamine.

Reactions
  [Protein]-L-serine + UDP-N-acetyl-D-galactosamine => Tn antigen. UDP-N-acetyl-D-galactosamine + [Protein]-L-serine <=> UDP + Tn antigen (R05907, EC 2.4.1.41). Catalysed by polypeptide N-acetylgalactosaminyltransferase: CpipJ_CPIJ001654, CpipJ_CPIJ005229, CpipJ_CPIJ005231, CpipJ_CPIJ005695, CpipJ_CPIJ005697, CpipJ_CPIJ005698, CpipJ_CPIJ005699, CpipJ_CPIJ007696, CpipJ_CPIJ009181, CpipJ_CPIJ009408, CpipJ_CPIJ011238, CpipJ_CPIJ013569, CpipJ_CPIJ013573, CpipJ_CPIJ014647, CpipJ_CPIJ015084, CpipJ_CPIJ017883.
  Tn antigen => Thomsen-Friedenreich antigen. UDP-D-galactose + Tn antigen <=> UDP + Thomsen-Friedenreich antigen (R05908, EC 2.4.1.122). Catalysed by glycoprotein-N-acetylgalactosamine 3-beta-galactosyltransferase: CpipJ_CPIJ003116, CpipJ_CPIJ017493.

Compounds on the reference map, across all species
[Protein]-L-serine; Tn antigen; Thomsen-Friedenreich antigen; (Gal)1 (GalNAc)1 (GlcNAc)1 (Ser/Thr)1; Sialyl T antigen; (Gal)1 (GalNAc)1 (Neu5Ac)2 (Ser/Thr)1; (GalNAc)1 (GlcNAc)1 (Ser/Thr)1; (GalNAc)1 (GlcNAc)2 (Ser/Thr)1; (GalNAc)2 (Ser/Thr)1; (GalNAc)1 (GlcNAc)1 (Ser/Thr)1; (Gal)1 (GalNAc)1 (GlcNAc)1 (Ser/Thr)1; (GalNAc)2 (Ser/Thr)1; (Gal)1 (GalNAc)1 (Ser/Thr)1; Sialyl-Tn antigen; UDP-N-acetyl-D-galactosamine; (Gal)1 (GalNAc)1 (Neu5Ac)1 (Ser/Thr)1; (Gal)1 (GalNAc)1 (GlcNAc)1 (Ser/Thr)1
